Transmission across Chemical Synapses

Organism: Xenopus tropicalis
Source: Reactome R-XTR-112315; GO: chemical synaptic transmission (GO:0007268)

Inferred computationally, by protein orthology, from the curated human pathway; names of forms and residue numbers follow that pathway's proteins.

Part of: Neuronal System
Child pathways:
- Neurotransmitter uptake and metabolism In glial cells (followed by: Neurotransmitter release cycle)
- Neurotransmitter release cycle (followed by: Neurotransmitter receptors and postsynaptic signal transmission; Neurotransmitter uptake and metabolism In glial cells; Neurotransmitter clearance)
- Neurotransmitter clearance
- Neurotransmitter receptors and postsynaptic signal transmission

Genes (sub-pathways included) (130): A0A6I8PNV7, A0A6I8PUN8, A0A803KAT2, LOC100496398, abat, actn2, adcy1, adcy4, adcy5, adcy6, adcy7, adcy8, aldh2, aldh5a1, apba1, arl6ip5, camk2a, camk2b, camk2g, cask, chat, chrna1, chrna4, chrna5, chrna6, chrna7, chrna9, chrnb2, chrnb3, chrnb4, chrnd, chrng, comt, cplx1, creb1, dlg1, dlg2, dlg3, dnajc27, dnajc5, gabbr1, gabbr2, gabra1, gabra2, gabra3, gabra5, gabra6, gabrb1, gabrb2, gabrb3, gabrg2, gabrg3, gabrr1, gabrr3, gad1, gad2, glra1, glra2, glra3, glrb, gls2, glul, gnai1, gnai2, gnai3, gnal, gnat1, gnb1, gnb3, gnb4, gnb5, gng10, gng12, gng3, gng4, gng7, gngt1, grik1, grik2, grik3, grin1, grin2a, grin2b, grin3a, hspa8, kcnj10, kcnj12, kcnj15, kcnj16, kcnj2, kcnj3, kcnj4, kcnj5, kcnj6, lin7a, lin7c, maob, naaa, nefl, prkaca, prkar1a, prkar1b, prkar2a, prkar2b, rims1, rps6ka1, rps6ka2, rps6ka3, rps6ka6, slc17a7, slc18a3, slc1a1, slc1a2, slc1a3, slc1a6, slc1a7, slc22a2, slc38a1, slc38a2, slc5a7, slc6a11, slc6a12, slc6a1l, slc6a3, slc6a4, snap25, stx1a, stxbp1, syt1, vamp2